MapMan bin: RNA processing > RNA modification > tRNA-derived fragment biogenesis
Species: Sequoiadendron giganteum
Database: MapMan bin assignment (PLAZA 5.0)
Identifier: 16.5.11
Parent bin: RNA processing > RNA modification
Child terms with annotated genes: RNA processing > RNA modification > tRNA-derived fragment biogenesis > T2-type RNase (RNS) (6)

RNA processing > RNA modification > tRNA-derived fragment biogenesis > T2-type RNase (RNS) (6):
SEGI_35507, SEGI_31044, SEGI_24902, SEGI_15442, SEGI_19885, SEGI_24784
